Pathway: Quorum sensing - Proteiniclasticum sp. QWL-01
KEGG pathway proq02024
Organism: Proteiniclasticum sp. QWL-01 (Prokaryotes > Bacteria > Clostridia > Proteiniclasticum)
Derived from the reference map by orthology, which does not show that the pathway is active here.
Only part of this genome's gene assignments is listed here.
Class: Cellular Processes > Cellular community - prokaryotes

## Genes
- P6M73_12055: zinc dependent phospholipase C family protein [K01114; EC 3.1.4.3]
- P6M73_01085: ABC transporter ATP-binding protein [K01995]
- P6M73_14985: ABC transporter ATP-binding protein [K01995]
- P6M73_01090: ABC transporter ATP-binding protein [K01996]
- P6M73_14990: ABC transporter ATP-binding protein [K01996]
- P6M73_01075: branched-chain amino acid ABC transporter permease [K01997]
- P6M73_14975: branched-chain amino acid ABC transporter permease [K01997]
- P6M73_01080: branched-chain amino acid ABC transporter permease [K01998]
- P6M73_14980: branched-chain amino acid ABC transporter permease [K01998]
- P6M73_01070: ABC transporter substrate-binding protein [K01999]
- P6M73_14970: ABC transporter substrate-binding protein [K01999]
- P6M73_03160: ABC transporter ATP-binding protein [K02031]
- P6M73_06670: ABC transporter ATP-binding protein [K02031]
- P6M73_08045: ABC transporter ATP-binding protein [K02031]
- P6M73_03065: dipeptide ABC transporter ATP-binding protein [K02032]
- P6M73_03165: ATP-binding cassette domain-containing protein [K02032]
- P6M73_08050: ATP-binding cassette domain-containing protein [K02032]
- P6M73_03045: ABC transporter permease [K02033]
- P6M73_03150: ABC transporter permease [K02033]
- P6M73_06660: ABC transporter permease [K02033]
- P6M73_08035: ABC transporter permease [K02033]
- P6M73_03050: ABC transporter permease [K02034]
- P6M73_03155: ABC transporter permease [K02034]
- P6M73_08040: ABC transporter permease [K02034]
- P6M73_03040: ABC transporter substrate-binding protein [K02035]
- P6M73_03170: ABC transporter substrate-binding protein [K02035]
- P6M73_06655: ABC transporter substrate-binding protein [K02035]
- P6M73_08030: ABC transporter substrate-binding protein [K02035]
- secA (P6M73_09985): preprotein translocase subunit SecA [K03070; EC 7.4.2.8]
- secE (P6M73_01910): preprotein translocase subunit SecE [K03073]
- secG (P6M73_05660): preprotein translocase subunit SecG [K03075]
- secY (P6M73_02310): preprotein translocase subunit SecY [K03076]
- ffh (P6M73_07380): signal recognition particle subunit SRP54 [K03106; EC 3.6.5.4]
- ftsY (P6M73_07350): fused signal recognition particle receptor [K03110]
- yajC (P6M73_06935): preprotein translocase subunit YajC [K03210]
- hfq (P6M73_08985): host factor-I protein [K03666]
- P6M73_02630: dipeptide ABC transporter ATP-binding protein [K10823]
- P6M73_06675: ATP-binding cassette domain-containing protein [K10823]
- ribD (P6M73_14020): diaminohydroxyphosphoribosylaminopyrimidine deaminase / 5-amino-6-(5-phosphoribosylamino)uracil reductase [K11752; EC 3.5.4.26, 1.1.1.193]
- secD (P6M73_06950): SecD/SecF fusion protein [K12257]
- P6M73_02635: peptide ABC transporter substrate-binding protein [K15580]
- P6M73_06735: ABC transporter substrate-binding protein [K15580]
- P6M73_02615: ABC transporter permease [K15581]
- P6M73_02620: ABC transporter permease [K15582]
- P6M73_02625: ABC transporter ATP-binding protein [K15583]
- P6M73_03060: ABC transporter ATP-binding protein [K15583]
